Lipoprotein biosynthesis (N-acyl transfer) in Brucella gallinifaecis

Class: Protein modification. Proteins placed by automatic annotation (unreviewed entries).

Member: apolipoprotein N-acyltransferase (EC 2.3.1.269). Genes: lnt (FHY56_08560, A0A502BQJ5)
  N-terminal S-1,2-diacyl-sn-glyceryl-L-cysteinyl-[lipoprotein] + a glycerophospholipid = N-acyl-S-1,2-diacyl-sn-glyceryl-L-cysteinyl-[lipoprotein] + a 2-acyl-sn-glycero-3-phospholipid + H(+) [RHEA:48228]
